Organism: Bordetella trematum. Proteins placed by automatic annotation (unreviewed entries).

Sub-pathway: UDP-N-acetyl-alpha-D-glucosamine from N-acetyl-alpha-D-glucosamine 1-phosphate
Step 1 of 1: UDP-N-acetylglucosamine diphosphorylase (EC 2.7.7.23); glucosamine-1-phosphate N-acetyltransferase (EC 2.3.1.157). Genes: glmU (SAMEA3906487_01029, A0A157MGJ5)
  N-acetyl-alpha-D-glucosamine 1-phosphate + UTP + H(+) = UDP-N-acetyl-alpha-D-glucosamine + diphosphate [RHEA:13509]
  alpha-D-glucosamine 1-phosphate + acetyl-CoA = N-acetyl-alpha-D-glucosamine 1-phosphate + CoA + H(+) [RHEA:13725]

Pathway: UDP-N-acetyl-alpha-D-glucosamine biosynthesis (nucleotide-sugar biosynthesis) in Bordetella trematum.
